Clusters of the STRING functional association network
Organism: Acinetobacter gerneri
Each line gives the genes, then the name.

F960_01629; F960_02762; F960_03600; F960_02603; F960_02791; F960_00729; F960_03476; F960_03645; F960_03668; F960_02413 -> Mixed, incl. Glycosylation, and dephospho-CoA kinase activity
F960_03600; F960_02791; F960_03476; F960_03645; F960_02413 -> Mixed, incl. Glycosylation, and Histidine phosphatase superfamily
F960_01280; F960_03022; F960_03023; F960_00594; F960_04300; F960_03055; F960_01730; F960_01183; F960_00779; F960_01534; F960_03686; F960_03687; F960_02440 -> Mixed, incl. Outer membrane protein, OmpW, and Domain of unknown function DUF2726
F960_01280; F960_03023; F960_03055; F960_01183; F960_01534; F960_02440 -> Mixed, incl. Outer membrane protein, OmpW, and Domain of unknown function DUF2726
F960_03022; F960_00594; F960_04300; F960_01730; F960_00779 -> OmpW family, and Protein of unknown function DUF1275
F960_01622; F960_01875; F960_01874; F960_01873; F960_01871; F960_01869; F960_01868; F960_01867; F960_03900; F960_03899; F960_02595; F960_03564; F960_03471 -> Mixed, incl. Outer membrane porin, bacterial, and Transcription regulators MarR/SlyA-like
F960_01875; F960_01874; F960_01873; F960_01871; F960_01869; F960_01868; F960_01867 -> Mixed, incl. Transcription regulators MarR/SlyA-like, and 1,4-dihydroxy-2-naphthoyl-CoA thioesterase activity
F960_01622; F960_03900; F960_03899; F960_02595; F960_03564; F960_03471 -> Mixed, incl. Outer membrane porin, bacterial, and Cellular response to phosphate starvation
F960_03120; F960_03121; F960_03122; F960_03124; F960_03125; F960_03129; F960_03130; F960_03131; F960_03133; F960_03134 -> Mixed, incl. Peptidase M48, and Peptidyl-serine acetylation
F960_03120; F960_03121; F960_03122; F960_03124; F960_03125 -> Peptidase M48, and Peptidyl-serine acetylation
F960_03129; F960_03130; F960_03131; F960_03133; F960_03134 -> Mixed, incl. Regulation of signaling, and Gram-negative-bacterium-type cell wall
F960_02210; trmJ; F960_03196; F960_03197; F960_04209; F960_02638; lifO; F960_03625; F960_01731; F960_01732; F960_01733; F960_01422; F960_01421; F960_01420; F960_01418; F960_03115; F960_03116; F960_02931; F960_02242; F960_02243; F960_02273; F960_00756; F960_03692; F960_00518 -> Mixed, incl. Glycerolipid metabolism, and Triphosphatase activity
F960_02210; trmJ; F960_03196; F960_03197; F960_04209; lifO; F960_03625; F960_01422; F960_01421; F960_01420; F960_01418; F960_03115; F960_03116; F960_02242; F960_02243; F960_02273; F960_00756; F960_03692; F960_00518 -> Mixed, incl. PGAP1-like protein, and Glycerolipid metabolism
F960_04209; lifO; F960_03625; F960_01422; F960_01421; F960_01420; F960_01418; F960_03115; F960_03116; F960_02242; F960_02243; F960_02273; F960_00756 -> Glycerolipid metabolism, and Tle cognate immunity protein 4, C-terminal domain
F960_04209; lifO; F960_03625; F960_02273; F960_00756 -> Mixed, incl. Glycerol metabolic process, and Triglyceride lipase activity
F960_02210; trmJ; F960_03196; F960_03197; F960_03692; F960_00518 -> Mixed, incl. PGAP1-like protein, and tRNA nucleoside ribose methylation
F960_02638; F960_01731; F960_01732; F960_01733; F960_02931 -> Triphosphatase activity, and 2-hydroxy-palmitic acid dioxygenase Mpo1-like
F960_00614; F960_00615; F960_00616; F960_00617; F960_03834; F960_03833 -> Mixed, incl. Polyketide cyclase SnoaL-like, and Protein of unknown function DUF4442
F960_01461; F960_01462; F960_01463; F960_02756; F960_01159; F960_01158; F960_01154; F960_01153 -> Mixed, incl. DAHP synthase, class 1, and RNA capping
trmD; rimM; rbfA; infB; nusA; rimP -> Ribosomal small subunit biogenesis, and Initiation factor
F960_04010; F960_04011; F960_04012; F960_04014; F960_00888; F960_00887; F960_00886; F960_00885 -> Mixed, incl. Putative methyltransferase , and HI0933-like insert domain superfamily
F960_03303; F960_03304; F960_03305; F960_03306; F960_03307; F960_03309; F960_03310; F960_03971; F960_02448; F960_02447 -> Mixed, incl. Acyl-CoA thioesterase, and Peptidase S1C
F960_03305; F960_03306; F960_03307; F960_03309; F960_03310 -> Mixed, incl. PGBD superfamily, and Domain of unknown function DUF4105
F960_02966; F960_03276; F960_03277; F960_00592; F960_02021; F960_01225; F960_01222; F960_03214; F960_03215; F960_04218; F960_04219; F960_02644; F960_04137; F960_02175; F960_02176; F960_02177; F960_01718; F960_01719; F960_01720; F960_01721; F960_01722; F960_02930; F960_01580; F960_01570; F960_02843; F960_02844; F960_02845; F960_00996; F960_00959; F960_00958; zapE; F960_01476; F960_01477; F960_01478; F960_03932; F960_03969; F960_00419; F960_00418; F960_00417; F960_00416; F960_04040; F960_04058; F960_04067; F960_03460; F960_00897; F960_00896; F960_03697; F960_03744; F960_03745; F960_02439 -> Mixed, incl. HTH-type transcriptional regulator AraC-type, N-terminal, and Predicted metal-dependent hydrolase
F960_02966; F960_00592; F960_02021; F960_01225; F960_01222; F960_03214; F960_03215; F960_04218; F960_04219; F960_02644; F960_04137; F960_02175; F960_02176; F960_02177; F960_01718; F960_01719; F960_01720; F960_01721; F960_01722; F960_02930; F960_01580; F960_01570; F960_02843; F960_02844; F960_02845; F960_00996; F960_00959; F960_00958; F960_01476; F960_03932; F960_03969; F960_00419; F960_00418; F960_00417; F960_00416; F960_04040; F960_04058; F960_04067; F960_03460; F960_00897; F960_00896; F960_03697; F960_03744; F960_03745; F960_02439 -> Mixed, incl. HTH-type transcriptional regulator AraC-type, N-terminal, and Predicted metal-dependent hydrolase
F960_00592; F960_02021; F960_01222; F960_04218; F960_04219; F960_02644; F960_04137; F960_02175; F960_02176; F960_02177; F960_01718; F960_01719; F960_01720; F960_01721; F960_01722; F960_02930; F960_01580; F960_01570; F960_02843; F960_02844; F960_02845; F960_00996; F960_00959; F960_01476; F960_03932; F960_03969; F960_04040; F960_04058; F960_04067; F960_03460; F960_00897; F960_00896; F960_03697; F960_03744; F960_03745; F960_02439 -> Mixed, incl. Predicted metal-dependent hydrolase, and HTH-type transcriptional regulator AraC-type, N-terminal
F960_00592; F960_02021; F960_04218; F960_04219; F960_02644; F960_04137; F960_02175; F960_02176; F960_02177; F960_02930; F960_01580; F960_01570; F960_02843; F960_02844; F960_02845; F960_01476; F960_03932; F960_03969; F960_04040; F960_04058; F960_04067; F960_00897; F960_00896; F960_03697; F960_03744; F960_02439 -> Mixed, incl. Predicted metal-dependent hydrolase, and HTH-type transcriptional regulator AraC-type, N-terminal
F960_00592; F960_02021; F960_04218; F960_04219; F960_02644; F960_02175; F960_02176; F960_02177; F960_02930; F960_01580; F960_01476; F960_03932; F960_03969; F960_04040; F960_04058; F960_04067; F960_00897; F960_00896; F960_03697; F960_03744; F960_02439 -> Mixed, incl. Predicted metal-dependent hydrolase, and N,N-dimethylaniline monooxygenase activity
F960_02021; F960_04218; F960_04219; F960_02930; F960_01580; F960_03932; F960_03969; F960_04040; F960_04067; F960_03697; F960_03744; F960_02439 -> Mixed, incl. Predicted metal-dependent hydrolase, and N,N-dimethylaniline monooxygenase activity
F960_02021; F960_04218; F960_04219; F960_02930; F960_03969; F960_04040; F960_03744 -> Mixed, incl. Predicted metal-dependent hydrolase, and Beta-lactamase
F960_02644; F960_01476; F960_04058; F960_00897; F960_00896 -> HTH-type transcriptional regulator AraC-type, N-terminal, and Predicted metal-dependent hydrolase
F960_01718; F960_01719; F960_01720; F960_01721; F960_03460 -> Oxidoreductase activity, acting on paired donors, with oxidation of a pair of donors resulting in the reduction of molecular oxygen to two molecules of water, and Negative regulation of lipid metabolic process
F960_02966; F960_01225; F960_03214; F960_03215; F960_00958 -> Regulation of carbohydrate metabolic process, and Helix_turn_helix, Lux Regulon
F960_01785; F960_04160; F960_01557; F960_03573; F960_02692; F960_02691; F960_02690; F960_00949; F960_00948; F960_00947; F960_00946; F960_00944; F960_00941; F960_03688; F960_03689 -> Mixed, incl. DNA-binding HTH domain, TetR-type, conserved site, and Fatty acid ligase activity
F960_04160; F960_03573; F960_00948; F960_00947; F960_00946; F960_00944 -> Mixed, incl. DNA-binding HTH domain, TetR-type, conserved site, and Fatty acid transport
F960_01785; F960_01557; F960_02692; F960_02691; F960_02690; F960_03688; F960_03689 -> Mixed, incl. Domain of unknown function DUF4010, and HTH-type transcriptional repressor KstR2, C-terminal
F960_02206; F960_02204; F960_02203; F960_02838; F960_02839; F960_02840; F960_02842 -> Mixed, incl. ADCK3-like domain, and Acetyltransferase (GNAT) family
atpB; atpE; atpF; atpH; atpA; atpG; atpD; atpC -> ATP synthesis
F960_02961; F960_00834; F960_02891; F960_02036; F960_01239; tolQ; tolR; F960_01236; F960_01235; F960_01234; tolB; pal; F960_03894; F960_03322; F960_03321; F960_03320; F960_01725; F960_01910; F960_01911; F960_01913; F960_01963; F960_03149; F960_02334; F960_00828; F960_02895; F960_01506; F960_01507; F960_00709; F960_00731; F960_00410; F960_00409; F960_00408; F960_00395; F960_00381; F960_03576; F960_03577; F960_03578; F960_03579; F960_03580; F960_03581; F960_02715; F960_02714; F960_02713; F960_03475; F960_03457; F960_03445; F960_03444; F960_03443; F960_03394; F960_00524; F960_00523; F960_00522; F960_02404; F960_02370; F960_02369; F960_02368; F960_02367 -> Mixed, incl. TonB-dependent receptor-like, and Outer membrane protein, bacterial
F960_02961; F960_00834; F960_02891; F960_02036; F960_01239; tolQ; tolR; F960_01236; F960_01235; F960_01234; tolB; pal; F960_03894; F960_03149; F960_02334; F960_00828; F960_02895; F960_01506; F960_01507; F960_00709; F960_00731; F960_00410; F960_00409; F960_00408; F960_00395; F960_00381; F960_03457; F960_03445; F960_03444; F960_03443; F960_00524; F960_00523; F960_00522; F960_02404 -> Mixed, incl. Molecular transducer activity, and Outer membrane protein, bacterial
